Pathway: Pyrimidine metabolism - Natrarchaeobaculum aegyptiacum
KEGG pathway naj00240
Organism: Natrarchaeobaculum aegyptiacum (Prokaryotes > Archaea > Methanobacteriota > Natrarchaeobaculum)
Projected from a reference pathway through KEGG orthologs, so not all of it need apply to this organism.
Class: Metabolism > Nucleotide metabolism

Pyrimidine deoxyribonucleotide biosynthesis, UDP => dTTP (module M00938, complete in this genome):
1. UDP => dUDP. dUDP + Thioredoxin disulfide + H2O <=> Thioredoxin + UDP (R02018, EC 1.17.4.1). Catalysed by ribonucleoside-diphosphate reductase alpha chain: B1756_00715; ribonucleoside-diphosphate reductase beta chain: B1756_02450, B1756_02650, B1756_14130.
2. dUDP <=> dUTP. ATP + dUDP <=> ADP + dUTP (R02331, EC 2.7.4.6). Catalysed by nucleoside-diphosphate kinase: B1756_14820.
3. dUTP => dUMP. dUTP + H2O <=> dUMP + Diphosphate (R02100, EC 3.6.1.23). Catalysed by dUTP diphosphatase: B1756_13375.
4. dUMP => dTMP. dUMP + 5,10-Methylenetetrahydrofolate <=> Dihydrofolate + dTMP (R02101, EC 2.1.1.45). Catalysed by thymidylate synthase: B1756_18140.
5. dTMP => dTDP. ATP + dTMP <=> ADP + dTDP (R02094, EC 2.7.4.9). Catalysed by dTMP kinase: B1756_17580.
6. dTDP <=> dTTP. ATP + dTDP <=> ADP + dTTP (R02093, EC 2.7.4.6). Catalysed by nucleoside-diphosphate kinase: B1756_14820.

Pyrimidine ribonucleotide biosynthesis, UMP => UDP/UTP,CDP/CTP (module M00052, complete in this genome):
1. UMP <=> UDP. ATP + UMP <=> ADP + UDP (R00158, EC 2.7.4.22). Catalysed by uridylate kinase: B1756_09140.
2. UDP <=> UTP. ATP + UDP <=> ADP + UTP (R00156, EC 2.7.4.6). Catalysed by nucleoside-diphosphate kinase: B1756_14820.
3. UTP => CTP. ATP + UTP + Ammonia <=> ADP + Orthophosphate + CTP (R00571, EC 6.3.4.2). Catalysed by CTP synthase: B1756_05470. Alternatively: ATP + UTP + L-Glutamine + H2O <=> ADP + Orthophosphate + CTP + L-Glutamate (R00573, EC 6.3.4.2). Catalysed by CTP synthase: B1756_05470.
4. CTP <=> CDP. ATP + CDP <=> ADP + CTP (R00570, EC 2.7.4.6). Catalysed by nucleoside-diphosphate kinase: B1756_14820.

Deoxyribonucleotide biosynthesis, ADP/GDP/CDP/UDP => dATP/dGTP/dCTP/dUTP (module M00053, complete in this genome):
1. ADP => dADP. dADP + Thioredoxin disulfide + H2O <=> Thioredoxin + ADP (R02017, EC 1.17.4.1). Catalysed by ribonucleoside-diphosphate reductase alpha chain: B1756_00715; ribonucleoside-diphosphate reductase beta chain: B1756_02450, B1756_02650, B1756_14130.
2. dADP => dATP. ATP + dADP <=> ADP + dATP (R01137, EC 2.7.4.6). Catalysed by nucleoside-diphosphate kinase: B1756_14820.
3. New starting compound: GDP => dGDP. dGDP + Thioredoxin disulfide + H2O <=> GDP + Thioredoxin (R02019, EC 1.17.4.1). Catalysed by ribonucleoside-diphosphate reductase alpha chain: B1756_00715; ribonucleoside-diphosphate reductase beta chain: B1756_02450, B1756_02650, B1756_14130.
4. dGDP => dGTP. ATP + dGDP <=> ADP + dGTP (R01857, EC 2.7.4.6). Catalysed by nucleoside-diphosphate kinase: B1756_14820.
5. New starting compound: CDP => dCDP. dCDP + Thioredoxin disulfide + H2O <=> Thioredoxin + CDP (R02024, EC 1.17.4.1). Catalysed by ribonucleoside-diphosphate reductase alpha chain: B1756_00715; ribonucleoside-diphosphate reductase beta chain: B1756_02450, B1756_02650, B1756_14130.
6. dCDP <=> dCTP. ATP + dCDP <=> ADP + dCTP (R02326, EC 2.7.4.6). Catalysed by nucleoside-diphosphate kinase: B1756_14820.
7. New starting compound: UDP => dUDP. Reaction R02018 (B1756_00715, B1756_02450, B1756_02650, B1756_14130), as in step 1 of module M00938.
8. dUDP <=> dUTP. Reaction R02331 (B1756_14820), as in step 2 of module M00938.

De novo pyrimidine biosynthesis, glutamine (+ PRPP) => UMP (module M00051, partly present):
1. L-Glutamine => Carbamoyl phosphate. 2 ATP + L-Glutamine + HCO3- + H2O <=> 2 ADP + Orthophosphate + L-Glutamate + Carbamoyl phosphate (R00575, EC 6.3.5.5). Catalysed by carbamoyl-phosphate synthase large subunit: B1756_14720; carbamoyl-phosphate synthase small subunit: B1756_05185.
2. Carbamoyl phosphate => N-Carbamoyl-L-aspartate. Carbamoyl phosphate + L-Aspartate <=> Orthophosphate + N-Carbamoyl-L-aspartate (R01397, EC 2.1.3.2). Catalysed by aspartate carbamoyltransferase catalytic subunit: B1756_17755; aspartate carbamoyltransferase regulatory subunit: B1756_17750.
3. N-Carbamoyl-L-aspartate <=> (S)-Dihydroorotate. Reaction R01993. No gene is listed for this step.
4. (S)-Dihydroorotate <=> Orotate. (S)-Dihydroorotate + Quinone <=> Orotate + Hydroquinone (R01868, EC 1.3.5.2). Catalysed by dihydroorotate dehydrogenase: B1756_11085.
5. Orotate + 5-Phospho-alpha-D-ribose 1-diphosphate <=> Orotidine 5'-phosphate. Orotidine 5'-phosphate + Diphosphate <=> Orotate + 5-Phospho-alpha-D-ribose 1-diphosphate (R01870, EC 2.4.2.10). Catalysed by orotate phosphoribosyltransferase: B1756_16345.
6. Orotidine 5'-phosphate => UMP. Orotidine 5'-phosphate <=> UMP + CO2 (R00965, EC 4.1.1.23). Catalysed by orotidine-5'-phosphate decarboxylase: B1756_02470.

Further reactions:
* Uracil => UMP. UMP + Diphosphate <=> Uracil + 5-Phospho-alpha-D-ribose 1-diphosphate (R00966, EC 2.4.2.9). Catalysed by uracil phosphoribosyltransferase: B1756_06670.
* UMP => Uridine. UMP + H2O <=> Uridine + Orthophosphate (R00963, EC 3.1.3.5, 3.1.3.-). Catalysed by 5'/3'-nucleotidase: B1756_18410, B1756_16555; pyrimidine 5'-nucleotidase: B1756_11625.
* UMP => Uracil. UMP + Orthophosphate <=> Uracil + D-Ribose 1,5-bisphosphate (R10838, EC 2.4.2.57). Catalysed by AMP phosphorylase: B1756_15370.
* Uridine <=> Uracil. Uridine + Orthophosphate <=> Uracil + alpha-D-Ribose 1-phosphate (R01876, EC 2.4.2.3). Catalysed by uridine phosphorylase: B1756_01205.
* dUMP => dUDP. ATP + dUMP <=> ADP + dUDP (R02098, EC 2.7.4.9). Catalysed by dTMP kinase: B1756_17580.
* dUMP => Deoxyuridine. dUMP + H2O <=> Deoxyuridine + Orthophosphate (R02102, EC 3.1.3.5, 3.1.3.-). Catalysed by 5'/3'-nucleotidase: B1756_18410, B1756_16555; pyrimidine 5'-nucleotidase: B1756_11625.
* Deoxyuridine <=> Uracil. Deoxyuridine + Orthophosphate <=> Uracil + 2-Deoxy-D-ribose 1-phosphate (R02484, EC 2.4.2.3). Catalysed by uridine phosphorylase: B1756_01205.
* dTMP => Thymidine. dTMP + H2O <=> Thymidine + Orthophosphate (R01569, EC 3.1.3.5, 3.1.3.-). Catalysed by 5'/3'-nucleotidase: B1756_18410, B1756_16555; pyrimidine 5'-nucleotidase: B1756_11625.
* CMP => Cytidine. CMP + H2O <=> Cytidine + Orthophosphate (R00511, EC 3.1.3.5, 3.1.3.-). Catalysed by 5'/3'-nucleotidase: B1756_18410, B1756_16555; pyrimidine 5'-nucleotidase: B1756_11625.
* CMP <=> CDP. ATP + CMP <=> ADP + CDP (R00512, EC 2.7.4.25). Catalysed by CMP/dCMP kinase: B1756_02095.
* CMP => Cytosine. CMP + Orthophosphate <=> Cytosine + D-Ribose 1,5-bisphosphate (R10837, EC 2.4.2.57). Catalysed by AMP phosphorylase: B1756_15370.
* dCMP => Deoxycytidine. dCMP + H2O <=> Deoxycytidine + Orthophosphate (R01664, EC 3.1.3.5, 3.1.3.-). Catalysed by 5'/3'-nucleotidase: B1756_18410, B1756_16555; pyrimidine 5'-nucleotidase: B1756_11625.
* dCMP <=> dCDP. ATP + dCMP <=> ADP + dCDP (R01665, EC 2.7.4.25). Catalysed by CMP/dCMP kinase: B1756_02095.
* 2'-Deoxy-5-hydroxymethylcytidine-5'-diphosphate => 2'-Deoxy-5-hydroxymethylcytidine-5'-triphosphate. 2'-Deoxy-5-hydroxymethylcytidine-5'-diphosphate + ATP <=> 2'-Deoxy-5-hydroxymethylcytidine-5'-triphosphate + ADP (R00139, EC 2.7.4.6). Catalysed by nucleoside-diphosphate kinase: B1756_14820.
* Deoxycytidine => Deoxyuridine. Deoxycytidine + H2O <=> Deoxyuridine + Ammonia (R02485, EC 3.5.4.5). Catalysed by cytidine deaminase: B1756_01220.
* dCTP => dUTP. dCTP + H2O <=> dUTP + Ammonia (R02325, EC 3.5.4.13). Catalysed by dCTP deaminase: B1756_03410.
* Cytidine => Uridine. Cytidine + H2O <=> Uridine + Ammonia (R01878, EC 3.5.4.5). Catalysed by cytidine deaminase: B1756_01220.
* 3'-UMP => Uridine. 3'-UMP + H2O <=> Uridine + Orthophosphate (R01877, EC 3.1.3.6). Catalysed by 5'/3'-nucleotidase: B1756_18410, B1756_16555.
* 3'-CMP => Cytidine. 3'-CMP + H2O <=> Cytidine + Orthophosphate (R02370, EC 3.1.3.6). Catalysed by 5'/3'-nucleotidase: B1756_18410, B1756_16555.

Modules complete in this genome:
* Pyrimidine ribonucleotide biosynthesis, UMP => UDP/UTP,CDP/CTP (M00052)
* Deoxyribonucleotide biosynthesis, ADP/GDP/CDP/UDP => dATP/dGTP/dCTP/dUTP (M00053)
* Pyrimidine deoxyribonucleotide biosynthesis, UDP => dTTP (M00938)
* Pentose bisphosphate pathway (nucleoside degradation), archaea, nucleoside/NMP => 3-PGA/glycerone phosphate (M00968)
